Organism: Helicobacter equorum. Proteins placed by automatic annotation (unreviewed entries).

Member: phosphatidylglycerol--prolipoprotein diacylglyceryl transferase (EC 2.5.1.145). Genes: lgt (CQA54_03500, A0A3D8ISV3)
  L-cysteinyl-[prolipoprotein] + a 1,2-diacyl-sn-glycero-3-phospho-(1'-sn-glycerol) = an S-1,2-diacyl-sn-glyceryl-L-cysteinyl-[prolipoprotein] + sn-glycerol 1-phosphate + H(+) [RHEA:56712]

Pathway: lipoprotein biosynthesis (diacylglyceryl transfer) (protein modification) in Helicobacter equorum.
